One subsystem of EMBL GEMs Desulfitibacter alkalitolerans DSM 16504, a genome-scale metabolic model of Desulfitibacter alkalitolerans DSM 16504: 15 reactions and 9 genes.
The model file names no subsystems; reactions are grouped by the subsystem or pathway that their identifiers have in BiGG, VMH, KEGG or MetaCyc, so a group may be only a fragment of its pathway.

1. Homoserine O trans acetylase, EC 2.3.1.31
   Acetyl-CoA + L-Homoserine ⇌ CoA + O Acetyl L homoserine  (cytosol)
   Genes: WP_028307553.1 or WP_028309553.1

2. O acetylhomoserine  thiol  lyase, EC 2.5.1.49
   Hydrogen sulfide + O Acetyl L homoserine → Acetate + H+ + L-Homocysteine  (cytosol)
   Genes: WP_028309553.1

3. Adenosylhomocysteinase, EC 3.3.1.1
   S-Adenosyl-L-homocysteine + H2O ⇌ Adenosine + L-Homocysteine  (cytosol)
   Genes: WP_051533831.1

4. Methionine synthase, EC 2.1.1.13
   5-Methyltetrahydrofolate + L-Homocysteine → H+ + L-Methionine + 5,6,7,8-Tetrahydrofolate  (cytosol)
   Genes: WP_028309640.1 or WP_051534095.1

5. Methionine adenosyltransferase, EC 2.5.1.6
   ATP + H2O + L-Methionine → S-Adenosyl-L-methionine + Phosphate + Diphosphate  (cytosol)
   Genes: WP_028307419.1

6. Cytosine 5 methyltransferase, EC 2.1.1.37
   S-Adenosyl-L-methionine + Cytosine ⇌ S-Adenosyl-L-homocysteine + H+ + 5-Methylcytosine  (cytosol)

7. Methionine g lyase, EC 4.4.1.11
   H2O + L-Methionine → 2-Oxobutanoate + Ammonium + Methanethiol  (cytosol)
   Genes: WP_028308971.1

8. Methionine oxidation (spontaneous)
   Hydrogen peroxide + L-Methionine → H2O + L-Methionine Sulfoxide  (cytosol)
   Genes: none (spontaneous)

9. L-methionine-S-oxide reductase, EC 1.8.4.14
   L-Methionine Sulfoxide + Reduced thioredoxin → H2O + L-Methionine + Oxidized thioredoxin  (cytosol)
   Genes: WP_028306740.1 or (WP_028306740.1 and WP_028309429.1)

10. Methionine oxidation 2 (spontaneous)
   Hydrogen peroxide + L-Methionine → H2O + L-methionine-R-sulfoxide  (cytosol)
   Genes: none (spontaneous)

11. L-methionine-R-sulfoxide reductase, EC 1.8.4.14
   L-methionine-R-sulfoxide + Reduced thioredoxin → H2O + L-Methionine + Oxidized thioredoxin  (cytosol)
   Genes: WP_028306740.1

12. Homoserine O-succinyltransferase, EC 2.3.1.46
   L-Homoserine + Succinyl-CoA → CoA + O-Succinyl-L-homoserine  (cytosol)
   Genes: WP_028307553.1

13. O-succinylhomoserine lyase (L-cysteine), EC 2.5.1.48
   L-Cysteine + O-Succinyl-L-homoserine → L-Cystathionine + H+ + Succinate  (cytosol)
   Genes: WP_028309553.1

14. Cystathionine b-lyase, EC 4.4.1.8
   L-Cystathionine + H2O → L-Homocysteine + Ammonium + Pyruvate  (cytosol)

15. O-succinylhomoserine lyase (H2S), EC 2.5.1.48
   Hydrogen sulfide + O-Succinyl-L-homoserine → H+ + L-Homocysteine + Succinate  (cytosol)
   Genes: WP_028309553.1

Genes: WP_051533831.1, WP_028309553.1, WP_028307553.1, WP_028307419.1, WP_028308971.1, WP_028309640.1, WP_051534095.1, WP_028306740.1, WP_028309429.1

Subsystem: Methionine Metabolism